Lipopolysaccharide Biosynthesis / Recycling in Trichodesmium erythraeum IMS101
Subsystem of EMBL GEMs Trichodesmium erythraeum IMS101, a genome-scale metabolic model of Trichodesmium erythraeum IMS101. It holds 28 reactions and 11 genes.
The model file names no subsystems; reactions are grouped by the subsystem or pathway that their identifiers have in BiGG, VMH, KEGG or MetaCyc, so a group may be only a fragment of its pathway.

reaction | equation | compartment | EC | gene rule | PMID
3-deoxy -D-manno-octulosonic -acid 8-phosphate synthase | D-Arabinose 5-phosphate + H2O + Phosphoenolpyruvate => 3-Deoxy-D-manno-octulosonate 8-phosphate + Phosphate | cytosol | 2.5.1.55 | - | -
3-deoxy-manno-octulosonate-8-phosphatase | H2O + 3-Deoxy-D-manno-octulosonate 8-phosphate => 3-Deoxy-D-manno-2-octulosonate + Phosphate | cytosol | 3.1.3.45 | - | -
Sedoheptulose 7-phosphate isomerase | Sedoheptulose 7-phosphate => D-Glycero-D-manno-heptose 7-phosphate | cytosol | 5.3.1.28 | - | -
D-glycero-D-manno-heptose 7-phosphate kinase | ATP + D-Glycero-D-manno-heptose 7-phosphate => ADP + D-Glycero-D-manno-heptose 1,7-bisphosphate + H+ | cytosol | - | WP_011612927.1 | -
D-glycero-D-manno-heptose 1,7-bisphosphate phosphatase | D-Glycero-D-manno-heptose 1,7-bisphosphate + H2O => D-Glycero-D-manno-heptose 1-phosphate + Phosphate | cytosol | - | WP_011613947.1 | -
D-glycero-D-manno-hepose 1-phosphate adenyltransferase | ATP + D-Glycero-D-manno-heptose 1-phosphate + H+ => ADP-D-glycero-D-manno-heptose + Diphosphate | cytosol | 2.7.7.70 | WP_011612927.1 | -
ADP-D-glycero-D-manno-heptose epimerase | ADP-D-glycero-D-manno-heptose => ADP-L-glycero-D-manno-heptose | cytosol | 5.1.3.20 | WP_011611860.1 | -
Heptosyltransferase I (LPS core synthesis) | ADP-L-glycero-D-manno-heptose + KDO(2)-lipid (A) => ADP + H+ + Heptosyl-kdo2-lipidA | cytosol | 2.4 | - | -
Heptosyltransferase II (LPS core synthesis) | ADP-L-glycero-D-manno-heptose + Heptosyl-kdo2-lipidA => ADP + H+ + Heptosyl-heptosyl-kdo2-lipidA | cytosol | 2 | - | -
Glucosyltransferase (LPS core synthesis) (glucosyl-(1->4Hep1)-heptosyl-(1->3)-heptosyl-(1->5)-kdo2-lipidA) | Heptosyl-heptosyl-kdo2-lipidA + UDPglucose => H+ + UDP + Glucosyl-heptosyl-heptosyl-kdo2-lipidA | cytosol | - | WP_011612544.1 | -
Heptosyltransferase (LPS core synthesis) (heptosyl-(1->3Hep2)-glucosyl-(1->4Hep1)-heptosyl-(1->3)-heptosyl-(1->5)-kdo2-lipidA) | ADP-L-glycero-D-manno-heptose + Glucosyl-heptosyl-heptosyl-kdo2-lipidA => ADP + H+ + Heptosyl-glucosyl-heptosyl-heptosyl-kdo2-lipidA | cytosol | - | - | -
Geobacter metallireucens modelified lipid A transport via ABC system (periplasm) | ATP [cytosol] + H2O [cytosol] + Heptosyl-glucosyl-heptosyl-heptosyl-kdo2-lipidA [cytosol] => ADP [cytosol] + H+ [cytosol] + Phosphate [cytosol] + Heptosyl-glucosyl-heptosyl-heptosyl-kdo2-lipidA [periplasm] | several | - | WP_011614055.1 | -
4-amino-4-deoxy-L-arabinotransferase (LPS lipid A modification, periplasmic face of membrane)) | Undecaprenyl phosphate-4-amino-4-deoxy-L-arabinose + Heptosyl-glucosyl-heptosyl-heptosyl-kdo2-lipidA => Undecaprenyl phosphate + 4-Amino-4-deoxy-L-arabinose modified core oligosaccharide lipid A (G. metallireducens, variant 1) | periplasm | - | WP_011613176.1 | -
G. metallireducens core lipid A transport via ABC system (periplasm to extracellular) | ATP [cytosol] + H2O [cytosol] + 4-Amino-4-deoxy-L-arabinose modified core oligosaccharide lipid A (G. metallireducens, variant 1) [periplasm] => ADP [cytosol] + H+ [cytosol] + Phosphate [cytosol] + 4-Amino-4-deoxy-L-arabinose modified core oligosaccharide lipid A (G. metallireducens, variant 1) [extracellular space] | several | - | - | -
Undecaprenyl phosphate transport (cytoplasm to periplasm) | Undecaprenyl phosphate [periplasm] => Undecaprenyl phosphate [cytosol] | several | - | - | -
UDP-N-acetylglucosamine acyltransferase | (R)-3-Hydroxytetradecanoyl-[acyl-carrier protein] + UDP-N-acetyl-D-glucosamine <=> Acyl carrier protein + UDP-3-O-(3-hydroxytetradecanoyl)-N-acetylglucosamine | cytosol | 2.3.1.129 | WP_011612768.1 | -
UDP-3-O-acetylglucosamine deacetylase | H2O + UDP-3-O-(3-hydroxytetradecanoyl)-N-acetylglucosamine => Acetate + UDP-3-O-(3-hydroxytetradecanoyl)-D-glucosamine | cytosol | 3.5.1.108 | WP_011612766.1 | -
UDP-3-O-(3-hydroxymyristoyl)glucosamine acyltransferase | (R)-3-Hydroxytetradecanoyl-[acyl-carrier protein] + UDP-3-O-(3-hydroxytetradecanoyl)-D-glucosamine => Acyl carrier protein + H+ + UDP-2,3-bis(3-hydroxytetradecanoyl)glucosamine | cytosol | 2.3.1.191 | WP_011614083.1 | -
Lipid A disaccaride synthase | 2,3-Bis(3-hydroxytetradecanoyl)-beta-D-glucosaminyl 1-phosphate + UDP-2,3-bis(3-hydroxytetradecanoyl)glucosamine => H+ + Lipid A Disaccharide + UDP | cytosol | 2.4.1.182 | WP_011612770.1 | -
Tetraacyldisaccharide 4'kinase | ATP + Lipid A Disaccharide => ADP + H+ + 2,3,2'3'-Tetrakis(beta-hydroxymyristoyl)-D-glucosaminyl-1,6-beta-D-glucosamine 1,4'-bisphosphate | cytosol | 2.7.1.130 | - | -
3-deoxy-D-manno-octulosonic acid transferase | CMP-3-deoxy-D-manno-octulosonate + 2,3,2'3'-Tetrakis(beta-hydroxymyristoyl)-D-glucosaminyl-1,6-beta-D-glucosamine 1,4'-bisphosphate => CMP + H+ + KDO-lipid IV(A) | cytosol | 2.4.99.12 | - | -
3-deoxy-D-manno-octulosonic acid transferase | CMP-3-deoxy-D-manno-octulosonate + KDO-lipid IV(A) => CMP + H+ + KDO(2)-lipid IV(A) | cytosol | 2.4.99.13 | - | -
Endotoxin Synthesis (lauroyl transferase) | Dodecanoyl-ACP (n-C12:0ACP) + KDO(2)-lipid IV(A) => Acyl carrier protein + KDO(2)-lipid IV(A) with laurate | cytosol | 2.3.1.241 | - | -
Endotoxin Synthesis (myristoyl transferase) | KDO(2)-lipid IV(A) with laurate + Myristoyl-ACP (n-C14:0ACP) => Acyl carrier protein + KDO(2)-lipid (A) | cytosol | 2.3.1.243 | - | -
UDP-sugar hydrolase | H2O + UDP-2,3-bis(3-hydroxytetradecanoyl)glucosamine => 2 H+ + 2,3-Bis(3-hydroxytetradecanoyl)-beta-D-glucosaminyl 1-phosphate + UMP | cytosol | 3.6.1.54 | - | -
UDP-glucuronate C-4'' decarboxylase | NAD+ + UDP-D-glucuronate => CO2 + NADH + UDP-4-keto-pyranose | cytosol | 1.1.1.305 | - | -
UDP-4''-ketopentose:UDP-4-amino-4-deoxy-L-arabinose aminotransferase | L-Glutamate + UDP-4-keto-pyranose <=> 2-Oxoglutarate + Uridine 5''-diphospho-{beta}-4-deoxy-4-amino-L-arabinose | cytosol | 2.6.1.87 | WP_011614163.1 | -
Transport (cytoplasm to periplasm) | Undecaprenyl phosphate-4-amino-4-deoxy-L-arabinose [cytosol] => Undecaprenyl phosphate-4-amino-4-deoxy-L-arabinose [periplasm] | several | - | - | -

Genes: WP_011611860.1, WP_011612544.1, WP_011614055.1, WP_011612927.1, WP_011613947.1, WP_011613176.1, WP_011612770.1, WP_011614083.1, WP_011612768.1, WP_011614163.1, WP_011612766.1